Thiamine biosynthesis in Desulfosporosinus orientis DSM 765

Genome GCF_000235605.1 (Clostridia); 7 of 11 orthologous groups present.

- ThiC, 4-amino-2-methyl-5-hydroxymethylpyrimidine (HMP) synthase ThiC (COG0422; EC 4.1.99.17): DESOR_RS11290 (WP_014184725.1, 434 aa), DESOR_RS12765 (WP_014185004.1, 432 aa), DESOR_RS12770 (WP_014185005.1, 426 aa), DESOR_RS30570 (WP_042330997.1, 60 aa)
- ThiD, Hydroxymethylpyrimidine/phosphomethylpyrimidine kinase (COG0351; EC 2.7.1.49;EC 2.7.4.7): DESOR_RS09745 (WP_014184423.1, 267 aa)
- ThiE, Thiamine monophosphate synthase (COG0352; EC 2.5.1.3): DESOR_RS09760 (WP_014184426.1, 209 aa)
- ThiH, 2-iminoacetate synthase ThiH (COG1060; EC 4.1.99.19): DESOR_RS06360 (WP_014183782.1, 226 aa), DESOR_RS06365 (WP_042330881.1, 360 aa), DESOR_RS16405 (WP_014185700.1, 366 aa), DESOR_RS18040 (WP_014186018.1, 472 aa)
- ThiL, Thiamine monophosphate kinase (COG0611; EC 2.7.4.16): DESOR_RS10075 (WP_014184489.1, 339 aa)
- ThiM, Hydroxyethylthiazole kinase (COG2145; EC 2.7.1.50): DESOR_RS09755 (WP_014184425.1, 270 aa), DESOR_RS11285 (WP_014184724.1, 278 aa)
- ThiN, Thiamine pyrophosphokinase (COG1564; EC 2.7.6.2): DESOR_RS22685 (WP_014186934.1, 216 aa)
Not found in this genome: ThiS (COG2104), ThiI (COG0301), ThiG (COG2022), ThiR (COG1992)
